Organism: Rattus norvegicus (translated from human by orthology)

Regulation collected from pathway and interaction resources:
- Binding partners, no direction known: A6HH60 [HINT, IntAct; PMID 33961781, 25416956]; Ifit3 [HPRD, IntAct, SPIKE; PMID 16189514, 25416956, 17145710]

Target: Deup1
Identifier: Q5U3Z6
Protein name: Deuterosome assembly protein 1